L-methionine biosynthesis via de novo pathway in Desulfuribacillus alkaliarsenatis

Class: Amino-acid biosynthesis. Proteins placed by automatic annotation (unreviewed entries).

Sub-pathway: L-homoserine from L-aspartate
Step 1 of 3: aspartate kinase (EC 2.7.2.4). Genes: BHF68_08935 (A0A1E5G0B7), BHF68_03090 (A0A1E5G652)
  L-aspartate + ATP = 4-phospho-L-aspartate + ADP [RHEA:23776]
Step 2 of 3: aspartate-semialdehyde dehydrogenase (EC 1.2.1.11). Genes: asd (BHF68_03085, A0A1E5G6C1)
  L-aspartate 4-semialdehyde + phosphate + NADP(+) = 4-phospho-L-aspartate + NADPH + H(+) [RHEA:24284]
Step 3 of 3: homoserine dehydrogenase (EC 1.1.1.3). Genes: BHF68_12400 (A0A1E5FYM5)
  L-homoserine + NADP(+) = L-aspartate 4-semialdehyde + NADPH + H(+) [RHEA:15761]

Sub-pathway: L-methionine from L-homocysteine (MetH route)
Step 1 of 1: methionine synthase (EC 2.1.1.13). Genes: BHF68_00840 (A0A1E5G6N7)
  (6S)-5-methyl-5,6,7,8-tetrahydrofolate + L-homocysteine = (6S)-5,6,7,8-tetrahydrofolate + L-methionine [RHEA:11172]

Sub-pathway: O-acetyl-L-homoserine from L-homoserine
Step 1 of 1: homoserine O-acetyltransferase (EC 2.3.1.31). Genes: metAA (BHF68_04835, A0A1E5G383)
  L-homoserine + acetyl-CoA = O-acetyl-L-homoserine + CoA [RHEA:13701]
